Pathway: Fructose and mannose metabolism - Alistipes shahii
KEGG pathway ash00051
Organism: Alistipes shahii (Prokaryotes > Bacteria > Bacteroidota > Alistipes)
Genes are placed on KEGG's reference pathway by orthology. The organism may not use every step.
Class: Metabolism > Carbohydrate metabolism

[GDP-Man biosynthesis, Fru-6P => GDP-Man (module M01000, complete in this genome)]
1) D-Fructose 6-phosphate <=> D-Mannose 6-phosphate. D-Mannose 6-phosphate <=> D-Fructose 6-phosphate (R00772, EC 5.3.1.8). Catalysed by mannose-6-phosphate isomerase: AL1_08260.
2) D-Mannose 6-phosphate <=> D-Mannose 1-phosphate (R01818, EC 5.4.2.8). Catalysed by phosphomannomutase: AL1_05120.
3) D-Mannose 1-phosphate => GDP-mannose. GTP + D-Mannose 1-phosphate <=> Diphosphate + GDP-mannose (R00885, EC 2.7.7.13). Catalysed by mannose-1-phosphate guanylyltransferase: AL1_30410.

[Further reactions]
  D-Fructose => D-Fructose 6-phosphate. ATP + D-Fructose <=> ADP + D-Fructose 6-phosphate (R00760, EC 2.7.1.4). Catalysed by fructokinase: AL1_25720.
  D-Fructose 6-phosphate => D-Fructose 1,6-bisphosphate. ATP + D-Fructose 6-phosphate <=> ADP + D-Fructose 1,6-bisphosphate (R00756, EC 2.7.1.11). Catalysed by 6-phosphofructokinase 1: AL1_31890; ATP-dependent phosphofructokinase / diphosphate-dependent phosphofructokinase: AL1_03080.
  D-Fructose 6-phosphate <=> D-Fructose 1,6-bisphosphate. Diphosphate + D-Fructose 6-phosphate <=> Orthophosphate + D-Fructose 1,6-bisphosphate (R00764, EC 2.7.1.90). Catalysed by ATP-dependent phosphofructokinase / diphosphate-dependent phosphofructokinase: AL1_03080.
  D-Fructose 1,6-bisphosphate <=> D-Glyceraldehyde 3-phosphate. D-Fructose 1,6-bisphosphate <=> Glycerone phosphate + D-Glyceraldehyde 3-phosphate (R01068, EC 4.1.2.13). Catalysed by fructose-bisphosphate aldolase, class II: AL1_22030; fructose-bisphosphate aldolase, class I: AL1_06580.
  D-Glyceraldehyde 3-phosphate <=> Glycerone phosphate (R01015, EC 5.3.1.1). Catalysed by triosephosphate isomerase (TIM): AL1_18110.
  D-Fructose 1-phosphate <=> Glycerone phosphate + D-Glyceraldehyde (R02568, EC 4.1.2.13). Catalysed by fructose-bisphosphate aldolase, class II: AL1_22030; fructose-bisphosphate aldolase, class I: AL1_06580.
  D-Allose 6-phosphate <=> D-Allulose 6-phosphate (R09030, EC 5.3.1.6). Catalysed by ribose 5-phosphate isomerase B: AL1_20880.

[Modules complete in this genome]
  GDP-Man biosynthesis, Fru-6P => GDP-Man (M01000)
